Organism: Trifolium pratense
Source: MapMan bin assignment (PLAZA 5.0)

Genes assigned to this bin (2):
- TPR.G8888
- TPR.G2948

MapMan bin: Protein translocation > nucleus > nucleocytoplasmic transport > cargo receptor activities > import karyopherin (SAD2/EMA1)
Identifier: 23.5.1.2.8
Parent bin: Protein translocation > nucleus > nucleocytoplasmic transport > cargo receptor activities
